Organism: Eutrema salsugineum
Source: EsalsugineumCyc enzyme list, placed on PMN pathways by enzyme name (computationally predicted pathway/genome database)

Reaction steps:
1. a (1→4)-β-D-xylan + n H2O => n (1->4)-β-D-xylan oligosaccharide (EC 3.2.1.8)
   enzyme: endo-1,4-beta-xylanase, encoded by THHALV10023172M.G, THHALV10006640M.G, THHALV10027468M.G, THHALV10024805M.G, THHALV10024995M.G, THHALV10028466M.G, THHALV10003612M.G, THHALV10023244M.G, THHALV10023109M.G
2. a (1->4)-β-D-xylan oligosaccharide + n H2O => n β-D-xylopyranose (EC 3.2.1.37)
   no enzyme is linked to this step in the database

Genes (9): THHALV10023172M.G, THHALV10006640M.G, THHALV10027468M.G, THHALV10024805M.G, THHALV10024995M.G, THHALV10028466M.G, THHALV10003612M.G, THHALV10023244M.G, THHALV10023109M.G

The pathway described above is: (1,4)-β-D-xylan degradation

Identifier: PWY-6717
Pathway class: Glycan Degradation; Xylan Degradation
Evidence in the reference record: computational

Summary (from the reference record of this pathway):
Xylan is found in the cell walls of plants and some green and red algae, and is the major constituent of hemicellulose. By far the more common type of xylan is a (1→4)-β-D-xylan, a linear polymer of β-D-xylopyranose residues linked by (1→4) glycosidic bonds. This polysaccharide backbone is often decorated by additional sugars, forming complex polymers such as arabinoxylan and glucuronoxylan. Arabinoxylans have been identified in wheat, rye, barley, oat, rice, sorghum, as well as in some other plants: pangola grass, bamboo shoots and rye grass. Glucuronoxylans and glucuronoarabinoxylans are located mainly in the secondary wall and function as an adhesive by forming covalent and non-covalent bonds with lignin, cellulose and other polymers essential to the integrity of the cell wall. Angiosperm (hardwood) glucuronoxylans also have a high rate of substitution (70–80%) by acetyl groups, at position 2 and/or 3 of the β-D-xylopyranosyl The degradation of cell wall is immensely important in industrial production as a supplement in animal feed, food and beverages, textiles, bleaching and production of biofuels. The main enzymes involved in xylan degradation are the xylanases. These enzymes are produced mainly by microorganisms that break down plant cell walls, but are also present in marine algae, protozoans, crustaceans, insects, snails and seeds of land plants [PMID 9118232]. The principle source of xylanases for the industry are filamentous fungi, since they secrete these enzymes into the medium and their xylanase levels are very high [PMID 15944805]. In recent years there has been a focus on xylanases from extremophiles that can withstand high temperatures and extreme pH found during industrial processes [PMID 21120468]. Due to the complex structure of xylan polymers, degradation requires a number of different types of enzymes working in tandem. These include endoxylanases (EC 3.2.1.8, endo-1,4-β-xylanase; EC 3.2.1.136, glucuronoarabinoxylan endo-1,4-β-xylanase), β-xylosidases (EC 3.2.1.156, oligosaccharide reducing-end xylanase; EC 3.2.1.37, xylan 1,4-β-xylosidase), ferulate esterases (EC 3.1.1.73), acetylxylan esterases (EC 3.1.1.72), α-glucuronidases (EC 3.2.1.139), arabinases (EC 3.2.1.99 and arabinofuranosidases (EC 3.2.1.55).
